# Lysine biosynthesis - Roseicyclus elongatus
KEGG pathway red00300
Organism: Roseicyclus elongatus (Prokaryotes > Bacteria > Alphaproteobacteria > Roseicyclus)
Projected from a reference pathway through KEGG orthologs, so not all of it need apply to this organism.
Class: Metabolism > Amino acid metabolism

Lysine biosynthesis, succinyl-DAP pathway, aspartate => lysine (module M00016, complete in this genome)
(1) L-Aspartate => 4-Phospho-L-aspartate. ATP + L-Aspartate <=> ADP + 4-Phospho-L-aspartate (R00480, EC 2.7.2.4). Catalysed by aspartate kinase: roselon_00106.
(2) 4-Phospho-L-aspartate => L-Aspartate 4-semialdehyde. L-Aspartate 4-semialdehyde + Orthophosphate + NADP+ <=> 4-Phospho-L-aspartate + NADPH + H+ (R02291, EC 1.2.1.11). Catalysed by aspartate-semialdehyde dehydrogenase: roselon_01219.
(3) L-Aspartate 4-semialdehyde => (2S,4S)-4-Hydroxy-2,3,4,5-tetrahydrodipicolinate. L-Aspartate 4-semialdehyde + Pyruvate <=> (2S,4S)-4-Hydroxy-2,3,4,5-tetrahydrodipicolinate + H2O (R10147, EC 4.3.3.7). Catalysed by 4-hydroxy-tetrahydrodipicolinate synthase: roselon_02265, roselon_01248.
(4) (2S,4S)-4-Hydroxy-2,3,4,5-tetrahydrodipicolinate => 2,3,4,5-Tetrahydrodipicolinate. 2,3,4,5-Tetrahydrodipicolinate + NAD+ + H2O <=> (2S,4S)-4-Hydroxy-2,3,4,5-tetrahydrodipicolinate + NADH + H+ (R04198, EC 1.17.1.8). Catalysed by 4-hydroxy-tetrahydrodipicolinate reductase: roselon_00814. Alternatively: 2,3,4,5-Tetrahydrodipicolinate + NADP+ + H2O <=> (2S,4S)-4-Hydroxy-2,3,4,5-tetrahydrodipicolinate + NADPH + H+ (R04199, EC 1.17.1.8). Catalysed by 4-hydroxy-tetrahydrodipicolinate reductase: roselon_00814.
(5) 2,3,4,5-Tetrahydrodipicolinate => N-Succinyl-2-L-amino-6-oxoheptanedioate. Succinyl-CoA + 2,3,4,5-Tetrahydrodipicolinate + H2O <=> CoA + N-Succinyl-2-L-amino-6-oxoheptanedioate (R04365, EC 2.3.1.117). Catalysed by 2,3,4,5-tetrahydropyridine-2,6-dicarboxylate N-succinyltransferase: roselon_00923.
(6) N-Succinyl-2-L-amino-6-oxoheptanedioate <=> N-Succinyl-LL-2,6-diaminoheptanedioate. N-Succinyl-LL-2,6-diaminoheptanedioate + 2-Oxoglutarate <=> N-Succinyl-2-L-amino-6-oxoheptanedioate + L-Glutamate (R04475, EC 2.6.1.17). Catalysed by acetylornithine/N-succinyldiaminopimelate aminotransferase: roselon_01923.
(7) N-Succinyl-LL-2,6-diaminoheptanedioate => LL-2,6-Diaminoheptanedioate. N-Succinyl-LL-2,6-diaminoheptanedioate + H2O <=> Succinate + LL-2,6-Diaminoheptanedioate (R02734, EC 3.5.1.18). Catalysed by succinyl-diaminopimelate desuccinylase: roselon_00929.
(8) LL-2,6-Diaminoheptanedioate <=> meso-2,6-Diaminoheptanedioate (R02735, EC 5.1.1.7). Catalysed by diaminopimelate epimerase: roselon_00889.
(9) meso-2,6-Diaminoheptanedioate => L-Lysine. meso-2,6-Diaminoheptanedioate <=> L-Lysine + CO2 (R00451, EC 4.1.1.20). Catalysed by diaminopimelate decarboxylase: roselon_01464.

Further reactions
2-Oxoadipate <=> L-2-Aminoadipate. L-2-Aminoadipate + 2-Oxoglutarate <=> 2-Oxoadipate + L-Glutamate (R01939, EC 2.6.1.39). Catalysed by 2-aminoadipate transaminase: roselon_02313.
N6-(L-1,3-Dicarboxypropyl)-L-lysine <=> L-Lysine. N6-(L-1,3-Dicarboxypropyl)-L-lysine + NAD+ + H2O <=> L-Lysine + 2-Oxoglutarate + NADH + H+ (R00715, EC 1.5.1.7). Catalysed by saccharopine dehydrogenase (NAD+, L-lysine forming): roselon_00774.
meso-2,6-Diaminoheptanedioate => UDP-N-acetylmuramoyl-L-alanyl-gamma-D-glutamyl-meso-2,6-diaminopimelate. ATP + UDP-N-acetylmuramoyl-L-alanyl-D-glutamate + meso-2,6-Diaminoheptanedioate <=> ADP + Orthophosphate + UDP-N-acetylmuramoyl-L-alanyl-gamma-D-glutamyl-meso-2,6-diaminopimelate (R02788, EC 6.3.2.13). Catalysed by UDP-N-acetylmuramoyl-L-alanyl-D-glutamate--2,6-diaminopimelate ligase: roselon_03447.
UDP-N-acetylmuramoyl-L-alanyl-gamma-D-glutamyl-meso-2,6-diaminopimelate => UDP-N-acetylmuramoyl-L-alanyl-D-glutamyl-6-carboxy-L-lysyl-D-alanyl-D-alanine. ATP + UDP-N-acetylmuramoyl-L-alanyl-gamma-D-glutamyl-meso-2,6-diaminopimelate + D-Alanyl-D-alanine <=> ADP + Orthophosphate + UDP-N-acetylmuramoyl-L-alanyl-D-glutamyl-6-carboxy-L-lysyl-D-alanyl-D-alanine (R04617, EC 6.3.2.10). Catalysed by UDP-N-acetylmuramoyl-tripeptide--D-alanyl-D-alanine ligase: roselon_03446.
L-Homoserine <=> L-Aspartate 4-semialdehyde. L-Homoserine + NAD+ <=> L-Aspartate 4-semialdehyde + NADH + H+ (R01773, EC 1.1.1.3). Catalysed by homoserine dehydrogenase: roselon_03650.
L-Homoserine <=> L-Aspartate 4-semialdehyde. L-Homoserine + NADP+ <=> L-Aspartate 4-semialdehyde + NADPH + H+ (R01775, EC 1.1.1.3). Catalysed by homoserine dehydrogenase: roselon_03650.

Modules complete in this genome
Lysine biosynthesis, succinyl-DAP pathway, aspartate => lysine (M00016)
